Target: Map4k5
Organism: Rattus norvegicus (translated from human by orthology)
Evidence: text mining, prediction, high-throughput screens or automatic expansion of pathway diagrams; not curated as such by hand
Identifier: A0A8I6AJ75

Text-mined or predicted regulation:
1. E2f4 regulates transcription of Map4k5 [HTRIdb, PAZAR, DoRothEA confidence D; PMID 17531812]
2. Transcription factors without a cited paper, each regulates transcription of Map4k5: A0A8I5ZMQ8 [ENCODE-proximal, PAZAR, DoRothEA confidence D]; Arid2, Kmt2a [ARACNe-GTEx, ReMap, DoRothEA confidence C]; Egr1, Ets1, Fos, Foxa1, Gata3, Hnf4a [PAZAR, DoRothEA confidence D]; Foxp1 [ARACNe-GTEx, PAZAR, DoRothEA confidence D]; Gata2 [HOCOMOCO, JASPAR, PAZAR, DoRothEA confidence C]; Myc [RegNetwork, TRED, DoRothEA confidence D]; Rad21 [ENCODE-proximal]; Tcf7 [ReMap, DoRothEA confidence D]; Tfap2c [JASPAR, PAZAR, DoRothEA confidence C]